Path2Models BMID000000140272: Linoleic acid metabolism
Organism: Drosophila simulans
1 reaction and 5 genes.
The model assigns no subsystems; reactions are grouped by the KEGG pathway of their KEGG reaction, so a group may be only a fragment of its pathway. Arrows are two-way because the pipeline did not curate directions.

1. Phosphatidylcholine 2-acylhydrolase (MNXR48787_i), EC 3.1.1.4
   linoleate + 1-acylglycerophosphocholine <=> a 1,2-diacyl-sn-glycero-3-phosphocholine + H2O  (intracellular)
   Genes: Dsim_GD10480 or Dsim_GD12885 or Dsim_GD14577 or Dsim_GD17895 or Dsim_GD24767